Organism: Erwinia psidii. Proteins placed by automatic annotation (unreviewed entries).

Member: galactokinase (EC 2.7.1.6). Genes: galK (EB241_14330, A0A3N6SIM1)
  alpha-D-galactose + ATP = alpha-D-galactose 1-phosphate + ADP + H(+) [RHEA:13553]
Member: UDP-glucose--hexose-1-phosphate uridylyltransferase (EC 2.7.7.12). Genes: galT (EB241_14325, A0A3N6UX68)
  alpha-D-galactose 1-phosphate + UDP-alpha-D-glucose = alpha-D-glucose 1-phosphate + UDP-alpha-D-galactose [RHEA:13989]
Member: UDP-glucose 4-epimerase (EC 5.1.3.2). Genes: galE (EB241_00240, A0A3N6V3V4)
  UDP-alpha-D-glucose = UDP-alpha-D-galactose [RHEA:22168]

Pathway: galactose metabolism (carbohydrate metabolism) in Erwinia psidii.
